L-methionine biosynthesis via salvage pathway in Mycobacterium szulgai

Class: Amino-acid biosynthesis. Proteins placed by automatic annotation (unreviewed entries).

Sub-pathway: S-methyl-5-thio-alpha-D-ribose 1-phosphate from S-methyl-5'-thioadenosine (phosphorylase route)
Step 1 of 1: S-methyl-5'-thioadenosine phosphorylase (EC 2.4.2.28). Genes: mtnP (AWC27_22625, A0A1X2F344)
  S-methyl-5'-thioadenosine + phosphate = 5-(methylsulfanyl)-alpha-D-ribose 1-phosphate + adenine [RHEA:11852]

Not placed at a step:
Other members. Genes: AWC27_10470 (A0A1X2DSG7)
